Protein glycosylation in Plasmodium coatneyi

Class: Protein modification. Proteins placed by automatic annotation (unreviewed entries).

Member: UDP-N-acetylglucosamine--dolichyl-phosphate N-acetylglucosaminephosphotransferase (EC 2.7.8.15). Genes: PCOAH_00021550 (A0A1B1DYJ2)
  a di-trans,poly-cis-dolichyl phosphate + UDP-N-acetyl-alpha-D-glucosamine = an N-acetyl-alpha-D-glucosaminyl-diphospho-di-trans,poly-cis-dolichol + UMP [RHEA:13289]
Member: dolichyl-phosphate beta-D-mannosyltransferase (EC 2.4.1.83). Genes: PCOAH_00027500 (A0A1B1DZC1)
  a di-trans,poly-cis-dolichyl phosphate + GDP-alpha-D-mannose = a di-trans,poly-cis-dolichyl beta-D-mannosyl phosphate + GDP [RHEA:21184]
Member: dolichyl-diphosphooligosaccharide--protein glycotransferase (EC 2.4.99.18). Genes: PCOAH_00024840 (A0A1B1E048)
  a di-trans,poly-cis-dolichyl diphosphooligosaccharide + L-asparaginyl-[protein] = N(4)-(oligosaccharide-(1->4)-N-acetyl-beta-D-glucosaminyl-(1->4)-N-acetyl-beta-D-glucosaminyl)-L-asparaginyl-[protein] + a di-trans,poly-cis-dolichyl diphosphate + H(+) [RHEA:22980]
Other members. Genes: PCOAH_00002820 (A0A1B1DT81), PCOAH_00017230 (A0A1B1DXJ2), PCOAH_00020450 (A0A1B1DYM2), PCOAH_00028510 (A0A1B1E0H4), PCOAH_00045560 (A0A1B1E485)
